A KEGG organism pathway
Organism: Eucyclogobius newberryi (tidewater goby) (Eukaryotes > Animals > Fishes > other Teleostei)
Genes are placed on KEGG's reference pathway by orthology. The organism may not use every step.

Interactions and regulation (reference wiring, genes placed by orthology):
tgfbr1b group (tgfbr1b, tgfbr2l, tgfbr2b, 140362045 [TGFBR2]) phosphorylates smad2/140346387 [SMAD2]/140381749 [SMAD3].
The complex of sh3kbp1 + sh3gl3b group (sh3gl3b, sh3gl1b, sh3gl2a, sh3gl3a, sh3glb1a, 140356396 [SH3GL], 140371596 [SH3GL], 140370848 [SH3GLB1]) + cbl group (cbl, cblb, cblc, 140361257 [CBL]) binds egfra group (egfra, pdgfra, fgfr2, fgfr3, fgfr4, igf1rb, 140364910 [EGFR], 140370130 [FGFR2]).
epn2 group (epn2, epn3a, epn1a, epn3b) binds egfra group.
The complex of clta group (clta, cltb, cltcl1, cltca, 140376540 [CLTA], 140366943 [CLTC]) + ap2a1 group (ap2a1, ap2b1, ap2s1, 140381062 [AP2A], 140356375 [AP2M1]) binds ehd2b/140374556 [EHD2].
cblb group (cbl, cblb, cblc, nedd4a, nedd4l, mdm2, traf6, rnf41, itchb, 140361257 [CBL], 140365405 [ITCH], 140364381 [WWP1]) ubiquitinates egfra group.
dab2 binds ldlra/ldlrb.
The complex of grk7a group (grk7a, grk1b, grk7b, grk1a, grk3, grk5l, grk6, grk5, grk4, 140359652 [GRK1_7]) + 140374750 [ARRB] phosphorylates cxcr4b/140374119 [CCR5]/140356238 [CXCR4].
rhoab/140365729 [RHOA] binds il2rb/140377266 [IL2RB]/140360277 [IL2RG].
src/140365390 [SRC] phosphorylates cav1 group (cav1, cav2, cav4b, cav4a, cav3, 140365867 [CAV3]).
vps45 binds rbsn.
rbsn binds rab4a and ehd1a.
rab4a binds rufy1/rufy2.
ehd1a binds rab11fip1a group (rab11fip1a, rab11fip5b, rab11fip2, rab11fip5a).
rab11fip1a group binds rab11al/rab11a.
chmp5a/chmp5b binds vps4a/vps4b/140353561 [VPS4].
chmp7 binds chmp4c.
chmp4c binds pdcd6ip.
chmp1a/chmp1b binds vps4a/vps4b/140353561 [VPS4] and chmp2a/chmp2ba.
hgs binds stam/stam2.
mvb12ba/mvb12a/140347266 [FAM125] binds pdcd6ip.

Genes:
pip5k1bb (140347385): 1-phosphatidylinositol-4-phosphate 5-kinase [K00889; EC 2.7.1.68]
pip5k1ca (140353761): 1-phosphatidylinositol-4-phosphate 5-kinase [K00889; EC 2.7.1.68]
140356384: 1-phosphatidylinositol-4-phosphate 5-kinase [K00889; EC 2.7.1.68]
140361997: 1-phosphatidylinositol-4-phosphate 5-kinase [K00889; EC 2.7.1.68]
pip5k1ba (140367335): 1-phosphatidylinositol-4-phosphate 5-kinase [K00889; EC 2.7.1.68]
140374635: 1-phosphatidylinositol-4-phosphate 5-kinase [K00889; EC 2.7.1.68]
grk7a (140356653): rhodopsin kinase [K00909; EC 2.7.11.14]
140359652: rhodopsin kinase [K00909; EC 2.7.11.14]
grk1b (140360878): rhodopsin kinase [K00909; EC 2.7.11.14]
grk7b (140375021): rhodopsin kinase [K00909; EC 2.7.11.14]
grk1a (140381114): rhodopsin kinase [K00909; EC 2.7.11.14]
grk3 (140367661): beta-adrenergic-receptor kinase [K00910; EC 2.7.11.15]
pld2 (140360888): phospholipase D1/2 [K01115; EC 3.1.4.4]
pld1b (140364366): phospholipase D1/2 [K01115; EC 3.1.4.4]
pld1a (140370408): phospholipase D1/2 [K01115; EC 3.1.4.4]
140346746: dynamin-1-like [K01528; EC 3.6.5.5]
140349218: GTPase HRas [K02833]
traf6 (140381357): TNF receptor-associated factor 6 [K03175; EC 2.3.2.27]
140359361: heat shock 70 kDa protein 1-like [K03283]
140359362: heat shock 70 kDa protein 1-like [K03283]
140359366: heat shock 70 kDa protein 1-like [K03283]
140374119: C-C chemokine receptor type 5 [K04180]
140356238: C-X-C chemokine receptor type 4 [K04189]
cxcr4b (140359908): C-X-C chemokine receptor type 4 [K04189]
140364812: partitioning defective protein 3 [K04237]
egfra (140356128): epidermal growth factor receptor [K04361; EC 2.7.10.1]
140364910: epidermal growth factor receptor [K04361; EC 2.7.10.1]
pdgfra (140353531): platelet-derived growth factor receptor alpha [K04363; EC 2.7.10.1]
tgfbr2l (140360013): TGF-beta receptor type-2 [K04388; EC 2.7.11.30]
140362045: TGF-beta receptor type-2 [K04388; EC 2.7.11.30]
tgfbr2b (140374328): TGF-beta receptor type-2 [K04388; EC 2.7.11.30]
140362844: cell division control protein 42 [K04393]
cdc42 (140365302): cell division control protein 42 [K04393]
cdc42l (140373876): cell division control protein 42 [K04393]
140374750: arrestin red cell-like [K04439]
140346387: mothers against decapentaplegic homolog 2 [K04500]
smad2 (140367255): mothers against decapentaplegic homolog 2 [K04500]
rhoab (140357110): rho-related GTP-binding protein RhoA-B [K04513]
140365729: transforming protein RhoA [K04513]
140376540: clathrin light chain A [K04644]
clta (140377166): clathrin light chain A [K04644]
cltb (140353281): clathrin light chain B [K04645]
cltcl1 (140347573): clathrin heavy chain [K04646]
cltca (140361069): clathrin heavy chain [K04646]
140366943: clathrin heavy chain [K04646]
tgfbr1b (140364777): TGF-beta receptor type-1 [K04674; EC 2.7.11.30]
zfyve9b (140353577): MAD, mothers against decapentaplegic interacting protein [K04679]
zfyve9a (140355984): MAD, mothers against decapentaplegic interacting protein [K04679]
zfyve16 (140367684): MAD, mothers against decapentaplegic interacting protein [K04679]
stam (140356089): signal transducing adaptor molecule [K04705]
stam2 (140359963): signal transducing adaptor molecule [K04705]
140361257: E3 ubiquitin-protein ligase CBL [K04707; EC 2.3.2.27]
cbl (140377515): E3 ubiquitin-protein ligase CBL [K04707; EC 2.3.2.27]
il2rb (140357749): interleukin 2 receptor beta [K05069]
140377266: interleukin 2 receptor beta [K05069]
140360277: interleukin 2 receptor gamma [K05070]
igf1rb (140381418): insulin-like growth factor 1 receptor [K05087; EC 2.7.10.1]
fgfr2 (140351274): fibroblast growth factor receptor 2 [K05093; EC 2.7.10.1]
140370130: fibroblast growth factor receptor 2 [K05093; EC 2.7.10.1]
fgfr3 (140370270): fibroblast growth factor receptor 3 [K05094; EC 2.7.10.1]
fgfr4 (140360680): fibroblast growth factor receptor 4 [K05095; EC 2.7.10.1]
itchb (140363175): E3 ubiquitin-protein ligase Itchy [K05632; EC 2.3.2.26]
140365405: E3 ubiquitin-protein ligase Itchy [K05632; EC 2.3.2.26]
140364381: NEDD4-like E3 ubiquitin-protein ligase WWP1 [K05633; EC 2.3.2.26]
src (140362699): tyrosine-protein kinase Src [K05704; EC 2.7.10.2]
140365390: tyrosine-protein kinase Src [K05704; EC 2.7.10.2]
git1 (140368090): G protein-coupled receptor kinase interactor 1 [K05737]
arpc5b (140354158): (RefSeq) actin-related protein 2\/3 complex subunit 5b isoform X1 [K05754]
140355797: actin-related protein 2\/3 complex subunit 5-like isoform X1 [K05754]
140365522: actin-related protein 2\/3 complex subunit 4-like [K05755]
arpc4 (140366053): (RefSeq) actin-related protein 2\/3 complex subunit 4 [K05755]
arpc3 (140368299): (RefSeq) actin-related protein 2\/3 complex subunit 3 [K05756]
140357844: actin-related protein 2\/3 complex subunit 1A-A isoform X1 [K05757]
arpc1a (140377442): (RefSeq) actin-related protein 2\/3 complex subunit 1A [K05757]
arpc1b (140377603): (RefSeq) actin-related protein 2\/3 complex subunit 1B [K05757]
arpc2 (140362725): (RefSeq) actin-related protein 2\/3 complex subunit 2 isoform X1 [K05758]
prkci (140356068): atypical protein kinase C iota type [K06069; EC 2.7.11.13]
140346162: partitioning defective protein 6 [K06093]
140348181: partitioning defective protein 6 [K06093]
pard6a (140348857): partitioning defective protein 6 [K06093]
pard6gb (140361923): partitioning defective protein 6 [K06093]
cav1 (140349270): caveolin 1 [K06278]
igf2r (140358448): insulin-like growth factor 2 receptor [K06564]
mdm2 (140367387): E3 ubiquitin-protein ligase Mdm2 [K06643; EC 2.3.2.27]
140371076: class I histocompatibility antigen, F10 alpha chain-like isoform X1 [K06751]
rab35b (140346816): Ras-related protein Rab-35 [K07876]
140358053: Ras-related protein Rab-35 [K07876]
rab4a (140380903): Ras-related protein Rab-4A [K07879]
140361692: Ras-related protein Rab-5A [K07887]
rab5ab (140373651): Ras-related protein Rab-5A [K07887]
rab5b (140359775): Ras-related protein Rab-5B [K07888]
rab5c (140358118): Ras-related protein Rab-5C [K07889]
140368973: Ras-related protein Rab-5C [K07889]
rab31 (140355655): Ras-related protein Rab-22 [K07891]
rab22a (140365396): Ras-related protein Rab-22 [K07891]
rab10 (140359382): Ras-related protein Rab-10 [K07903]
rab11al (140373973): Ras-related protein Rab-11A [K07904]
rab11a (140381242): Ras-related protein Rab-11A [K07904]
arf1 (140356610): ADP-ribosylation factor 1/2 [K07937]
arf2a (140358266): ADP-ribosylation factor 1/2 [K07937]
arf2b (140369264): ADP-ribosylation factor 1/2 [K07937]
arf3a (140363406): ADP-ribosylation factor 3 [K07938]
140366070: ADP-ribosylation factor 3 [K07938]
arf6a (140354735): ADP-ribosylation factor 6 [K07941]
arf6b (140370304): ADP-ribosylation factor 6 [K07941]
grk5l (140346445): G protein-coupled receptor kinase [K08291; EC 2.7.11.16]
grk6 (140360673): G protein-coupled receptor kinase [K08291; EC 2.7.11.16]
grk5 (140367667): G protein-coupled receptor kinase [K08291; EC 2.7.11.16]
grk4 (140378265): G protein-coupled receptor kinase [K08291; EC 2.7.11.16]
dnajc6 (140353339): DnaJ homolog subfamily C member 6 [K09526]
140348895: F-actin-capping protein subunit alpha-2 [K10364]
capzb (140365703): (RefSeq) F-actin-capping protein subunit beta isoform X1 [K10365]
140355887: kinesin-1 heavy chain isoform X1 [K10396; EC 5.6.1.3]
140359127: kinesin heavy chain-like [K10396; EC 5.6.1.3]
kif5aa (140362644): (RefSeq) kinesin family member 5Aa isoform X1 [K10396; EC 5.6.1.3]
140364855: kinesin-1 heavy chain-like [K10396; EC 5.6.1.3]
kif5ab (140365350): (RefSeq) kinesin heavy chain [K10396; EC 5.6.1.3]
nedd4a (140381572): E3 ubiquitin-protein ligase NEDD4 [K10591; EC 2.3.2.26]
sh3gl3b (140348763): endophilin-A [K11247]
sh3gl1b (140353332): endophilin-A [K11247]
140356396: endophilin-A [K11247]
140371596: endophilin-A [K11247]
sh3gl2a (140377456): endophilin-A [K11247]
sh3gl3a (140381475): endophilin-A [K11247]
sh3glb1a (140364419): endophilin-B1 [K11248]
140370848: endophilin-B1 [K11248]
ap2a1 (140357822): AP-2 complex subunit alpha [K11824]
140381062: AP-2 complex subunit alpha [K11824]
ap2b1 (140361189): AP-2 complex subunit beta-1 [K11825]
140356375: AP-2 complex subunit mu-1 [K11826]
ap2s1 (140377912): AP-2 complex subunit sigma-1 [K11827]
usp8 (140380816): ubiquitin carboxyl-terminal hydrolase 8 [K11839; EC 3.4.19.12]
140347291: STAM-binding protein [K11866; EC 3.4.19.12]
rnf41 (140362936): E3 ubiquitin-protein ligase NRDP1 [K11981; EC 2.3.2.27]
hgs (140358380): hepatocyte growth factor-regulated tyrosine kinase substrate [K12182]
tsg101a (140349212): ESCRT-I complex subunit TSG101 [K12183]
vps28 (140361673): ESCRT-I complex subunit VPS28 [K12184]
vps37ba (140347591): ESCRT-I complex subunit VPS37 [K12185]
vps37d (140361267): ESCRT-I complex subunit VPS37 [K12185]
vps37a (140377161): ESCRT-I complex subunit VPS37 [K12185]
vps37c (140377567): ESCRT-I complex subunit VPS37 [K12185]
140347266: ESCRT-I complex subunit MVB12 [K12186]
mvb12ba (140367532): ESCRT-I complex subunit MVB12 [K12186]
mvb12a (140377418): ESCRT-I complex subunit MVB12 [K12186]
snf8 (140368886): ESCRT-II complex subunit VPS22 [K12188]
vps25 (140369257): ESCRT-II complex subunit VPS25 [K12189]
vps36 (140360645): ESCRT-II complex subunit VPS36 [K12190]
chmp2a (140369547): charged multivesicular body protein 2A [K12191]
chmp2ba (140359877): charged multivesicular body protein 2B [K12192]
chmp3 (140370655): charged multivesicular body protein 3 [K12193]
140357673: charged multivesicular body protein 6 [K12195]
chmp6b (140368811): charged multivesicular body protein 6 [K12195]
vps4a (140348893): vacuolar protein-sorting-associated protein 4 [K12196]
140353561: vacuolar protein-sorting-associated protein 4 [K12196]
vps4b (140356527): vacuolar protein-sorting-associated protein 4 [K12196]
chmp1a (140348647): charged multivesicular body protein 1 [K12197]
chmp1b (140360940): charged multivesicular body protein 1 [K12197]
chmp5a (140356094): charged multivesicular body protein 5 [K12198]
chmp5b (140364715): charged multivesicular body protein 5 [K12198]
pdcd6ip (140361716): programmed cell death 6-interacting protein [K12200]
ehd2b (140366294): EH domain-containing protein 2 [K12469]
140374556: EH domain-containing protein 2 [K12469]
sh3kbp1 (140364400): SH3 domain-containing kinase-binding protein 1 [K12470]
epn2 (140357927): epsin [K12471]
epn3a (140358395): epsin [K12471]
epn1a (140373695): epsin [K12471]
epn3b (140377508): epsin [K12471]
ldlra (140358577): low-density lipoprotein receptor [K12473]
ldlrb (140377668): low-density lipoprotein receptor [K12473]
dab2 (140367794): disabled homolog 2 [K12475]
ehd4 (140350537): EH domain-containing protein 4 [K12477]
eea1 (140348571): early endosome antigen 1 [K12478]
vps45 (140363682): vacuolar protein sorting-associated protein 45 [K12479]
rabep1 (140361269): Rab GTPase-binding effector protein 1 [K12480]
rbsn (140363228): rabenosyn-5 [K12481]
rufy1 (140353174): RUN and FYVE domain-containing protein 1/2 [K12482]
rufy2 (140381736): RUN and FYVE domain-containing protein 1/2 [K12482]
ehd1a (140352069): EH domain-containing protein 1 [K12483]
rab11fip1a (140346540): Rab11 family-interacting protein 1/2/5 [K12484]
rab11fip5b (140349812): Rab11 family-interacting protein 1/2/5 [K12484]
rab11fip2 (140351338): Rab11 family-interacting protein 1/2/5 [K12484]
rab11fip5a (140371091): Rab11 family-interacting protein 1/2/5 [K12484]
rab11fip4a (140357861): Rab11 family-interacting protein 3/4 [K12485]
rab11fip3 (140369361): Rab11 family-interacting protein 3/4 [K12485]
rab11fip4b (140377672): Rab11 family-interacting protein 3/4 [K12485]
smap2 (140361768): stromal membrane-associated protein [K12486]
smap1 (140377121): stromal membrane-associated protein [K12486]
git2a (140347569): G protein-coupled receptor kinase interactor 2 [K12487]
git2b (140368443): G protein-coupled receptor kinase interactor 2 [K12487]
140354828: Arf-GAP with SH3 domain, ANK repeat and PH domain-containing protein [K12488]
140362933: Arf-GAP with SH3 domain, ANK repeat and PH domain-containing protein [K12488]
asap1b (140364733): Arf-GAP with SH3 domain, ANK repeat and PH domain-containing protein [K12488]
asap3 (140370224): Arf-GAP with SH3 domain, ANK repeat and PH domain-containing protein [K12488]
asap2a (140370286): Arf-GAP with SH3 domain, ANK repeat and PH domain-containing protein [K12488]
acap2b (140354457): Arf-GAP with coiled-coil, ANK repeat and PH domain-containing protein [K12489]
acap3a (140362676): Arf-GAP with coiled-coil, ANK repeat and PH domain-containing protein [K12489]
140365198: Arf-GAP with coiled-coil, ANK repeat and PH domain-containing protein [K12489]
acap1 (140371392): Arf-GAP with coiled-coil, ANK repeat and PH domain-containing protein [K12489]
140376289: Arf-GAP with coiled-coil, ANK repeat and PH domain-containing protein [K12489]
arap3 (140365189): Arf-GAP with Rho-GAP domain, ANK repeat and PH domain-containing protein 3 [K12490]
agap3 (140356599): Arf-GAP with GTPase, ANK repeat and PH domain-containing protein 1/3/4/5/6/9/11 [K12491]
agap1 (140365384): Arf-GAP with GTPase, ANK repeat and PH domain-containing protein 1/3/4/5/6/9/11 [K12491]
arfgap1 (140365164): ADP-ribosylation factor GTPase-activating protein 1 [K12492]
arfgap3 (140368191): ADP-ribosylation factor GTPase-activating protein 2/3 [K12493]
arfgap2 (140381172): ADP-ribosylation factor GTPase-activating protein 2/3 [K12493]
140351385: uncharacterized protein isoform X1 [K12494]
iqsec3b (140348450): IQ motif and SEC7 domain-containing protein [K12495]
iqsec1a (140362758): IQ motif and SEC7 domain-containing protein [K12495]
iqsec2b (140362810): IQ motif and SEC7 domain-containing protein [K12495]
140363118: IQ motif and SEC7 domain-containing protein [K12495]
iqsec1b (140365544): IQ motif and SEC7 domain-containing protein [K12495]
iqsec3a (140368151): IQ motif and SEC7 domain-containing protein [K12495]
bin1b (140350640): amphiphysin [K12562]
bin1a (140359376): amphiphysin [K12562]
amph (140376943): amphiphysin [K12562]
cav2 (140349271): caveolin 2 [K12958]
cav4b (140363142): caveolin 2 [K12958]
cav4a (140365866): caveolin 2 [K12958]
cav3 (140365669): caveolin 3 [K12959]
140365867: caveolin 3 [K12959]
nedd4l (140367972): E3 ubiquitin-protein ligase NEDD4-like [K13305; EC 2.3.2.26]
folr (140375424): folate receptor [K13649]
140346372: phosphatidylinositol-4-phosphate 5-kinase-like protein 1 [K13712; EC 2.7.1.68]
pip5kl1 (140367588): phosphatidylinositol-4-phosphate 5-kinase-like protein 1 [K13712; EC 2.7.1.68]
chmp7 (140346767): charged multivesicular body protein 7 [K15053]
140351442: actin-related protein 2-B [K17260]
140371399: actin-related protein 2-B [K17260]
agap2 (140362733): Arf-GAP with GTPase, ANK repeat and PH domain-containing protein 2 [K17848]
140365249: Arf-GAP with GTPase, ANK repeat and PH domain-containing protein 2 [K17848]
snx3 (140358396): sorting nexin-3/12 [K17918]
snx12 (140360505): sorting nexin-3/12 [K17918]
snx4 (140359344): sorting nexin-4 [K17919]
140367053: sorting nexin-4 [K17919]
arap1 (140375260): Arf-GAP with Rho-GAP domain, ANK repeat and PH domain-containing protein 1 [K18439]
arap2 (140371496): Arf-GAP with Rho-GAP domain, ANK repeat and PH domain-containing protein 2 [K18440]
140372552: Arf-GAP with Rho-GAP domain, ANK repeat and PH domain-containing protein 2 [K18440]
cyth1a (140358433): cytohesin-1a isoform X1 [K18441]
cyth3b (140358493): cytohesin-3 [K18441]
140369048: cytohesin-3 [K18441]
arfgef1 (140364564): brefeldin A-inhibited guanine nucleotide-exchange protein [K18442]
arfgef2 (140372670): brefeldin A-inhibited guanine nucleotide-exchange protein [K18442]
gbf1 (140351687): Golgi-specific brefeldin A-resistance guanine nucleotide exchange factor 1 [K18443]
wash1 (140349556): WASH complex subunit 1 [K18461]
washc2c (140350761): WASH complex subunit 2 [K18462]
washc3 (140367347): WASH complex subunit 3 [K18463]
washc5 (140373549): WASH complex subunit 5 [K18464]
washc4 (140348954): WASH complex subunit 4 [K18465]
vps26a (140380620): vacuolar protein sorting-associated protein 26A [K18466]
vps29 (140370120): vacuolar protein sorting-associated protein 29 [K18467]
vps35 (140380904): vacuolar protein sorting-associated protein 35 [K18468]
140361807: actin-related protein 3 [K18584]
140363035: atypical protein kinase C zeta type [K18952; EC 2.7.11.13]
sparta (140360604): spartin [K19366]
spg21 (140380955): maspardin [K19367]
zfyve27 (140378255): protrudin [K19368]
wipf1b (140351131): WAS/WASL-interacting protein [K19475]
140358144: WAS/WASL-interacting protein [K19475]
wipf3 (140361882): WAS/WASL-interacting protein [K19475]
wipf2a (140377239): WAS/WASL-interacting protein [K19475]
ist1 (140381103): vacuolar protein sorting-associated protein IST1 [K19476]
cblb (140361156): E3 ubiquitin-protein ligase CBL-B [K22517; EC 2.3.2.27]
cblc (140373616): E3 ubiquitin-protein ligase CBL-C [K22518; EC 2.3.2.27]
dnm2a (140358387): dynamin 2 [K23484; EC 3.6.5.5]
140378137: dynamin 2 [K23484; EC 3.6.5.5]
140381749: mothers against decapentaplegic homolog 3 [K23605]
wasla (140348778): (RefSeq) WASP like actin nucleation promoting factor a isoform X1 [K23612]
140365780: uncharacterized protein [K23612]
waslb (140368056): (RefSeq) WASP like actin nucleation promoting factor b isoform X1 [K23612]
chmp4c (140364997): charged multivesicular body protein 4C [K24782]

The pathway described above: Endocytosis - Eucyclogobius newberryi (tidewater goby)
KEGG pathway eny04144
Class: Cellular Processes > Transport and catabolism

Endocytosis is a mechanism for cells to remove ligands, nutrients, and plasma membrane (PM) proteins, and lipids from the cell surface, bringing them into the cell interior. Transmembrane proteins entering through clathrin-dependent endocytosis (CDE) have sequences in their cytoplasmic domains that bind to the APs (adaptor-related protein complexes) and enable their rapid removal from the PM. In addition to APs and clathrin, there are numerous accessory proteins including dynamin. Depending on the various proteins that enter the endosome membrane, these cargoes are sorted to distinct destinations. Some cargoes, such as nutrient receptors, are recycled back to the PM. Ubiquitylated membrane proteins, such as activated growth-factor receptors, are sorted into intraluminal vesicles and eventually end up in the lysosome lumen via multivesicular endosomes (MVEs). There are distinct mechanisms of clathrin-independent endocytosis (CIE) depending upon the cargo and the cell type.
